Amino acids and related molecules in Magnetococcus marinus MC 1
Subsystem of EMBL GEMs Magnetococcus marinus MC 1, a genome-scale metabolic model of Magnetococcus marinus MC 1. It holds 5 reactions and 3 genes.
The model file names no subsystems; reactions are grouped by the subsystem or pathway that their identifiers have in BiGG, VMH, KEGG or MetaCyc, so a group may be only a fragment of its pathway.

1. Acetylornithine deacetylase (ACODA_1), EC 3.5.1.14, 3.5.1.16
   N2-Acetyl-L-ornithine + H2O → Acetate + L Ornithine  (cytosol)

2. Ornithine carbamoyltransferase (OCBT_1), EC 2.1.3.3
   Carbamoyl phosphate + L Ornithine ⇌ L-Citrulline + H+ + Phosphate  (cytosol)
   Genes: WP_011715280.1

3. Imidazole glycerol 3 phosphate synthase (IG3PS_1), EC 2.4.2.-, 4.1.3.-, 4.3.2.
   L-Glutamine + 5-[(5-phospho-1-deoxyribulos-1-ylamino)methylideneamino]-1-(5-phosphoribosyl)imidazole-4-carboxamide → 5-Amino-1-(5-Phospho-D-ribosyl)imidazole-4-carboxamide + D-erythro-1-(Imidazol-4-yl)glycerol 3-phosphate + L-Glutamate + 2 H+  (cytosol)
   Genes: WP_011714041.1

4. Histidinol phosphate transaminase (HSTPTr), EC 2.6.1.9
   L-Glutamate + 3-(Imidazol-4-yl)-2-oxopropyl phosphate → 2-Oxoglutarate + H+ + L-Histidinol phosphate  (cytosol)
   Genes: WP_011714047.1

5. PSP D (PSP_D), EC 3.1.3.3
   H2O + D-O-Phosphoserine → Phosphate + D-Serine  (cytosol)

Genes: WP_011714047.1, WP_011714041.1, WP_011715280.1